One subsystem of Aliivibrio_sp__A11_bc57__testmultiplegenomes_RAST_fbamodel_SEED_model (TheMEMOLab/SalmonMicrobialGenomeAtlas_SMGA), a genome-scale metabolic model of Aliivibrio sp.: 12 reactions and 9 genes.
The model file names no subsystems; reactions are grouped by the subsystem or pathway that their identifiers have in BiGG, VMH, KEGG or MetaCyc, so a group may be only a fragment of its pathway.

reaction | equation | compartment | EC | gene rule | PMID
pyridoxine 5'-phosphate synthase | 1-deoxy-D-xylulose5-phosphate + 3-Amino-2-oxopropyl phosphate -> 2 H2O + Phosphate + H+ + Pyridoxine phosphate | cytosol_0 | 2.6.99.2 | Aliivibrio_sp._A11_bc57__testmultiplegenomes.RAST.CDS.2728 | -
Pyridoxine 5-phosphate:oxygen oxidoreductase (deaminating) | O2 + Pyridoxine phosphate -> Pyridoxal phosphate + H2O2 | cytosol_0 | 1.4.3.5 | Aliivibrio_sp._A11_bc57__testmultiplegenomes.RAST.CDS.3040 | -
pyridoxal-5'-phosphate phosphohydrolase | H2O + Pyridoxal phosphate -> Phosphate + Pyridoxal | cytosol_0 | 3.1.3.74 | Aliivibrio_sp._A11_bc57__testmultiplegenomes.RAST.CDS.2343 | -
ATP:pyridoxal 5'-phosphotransferase | ATP + Pyridoxal -> ADP + Pyridoxal phosphate + H+ | cytosol_0 | 2.7.1.35 | Aliivibrio_sp._A11_bc57__testmultiplegenomes.RAST.CDS.2756 | -
D-erythrose 4-phosphate:NAD+ oxidoreductase | H2O + NAD + D-Erythrose4-phosphate -> NADH + 2 H+ + 4-Phosphoerythronate | cytosol_0 | 1.2.1.72 | Aliivibrio_sp._A11_bc57__testmultiplegenomes.RAST.CDS.1826 | -
4-phospho-D-erythronate:NAD+ 2-oxidoreductase | NAD + 4-Phosphoerythronate <-> NADH + H+ + 2-Oxo-3-hydroxy-4-phosphobutanoate | cytosol_0 | 1.1.1.290 | Aliivibrio_sp._A11_bc57__testmultiplegenomes.RAST.CDS.320 | -
O-Phospho-4-hydroxy-L-threonine:2-oxoglutarate aminotransferase | 2-Oxoglutarate + 4-(Phosphonooxy)-threonine <-> L-Glutamate + 2-Oxo-3-hydroxy-4-phosphobutanoate | cytosol_0 | 2.6.1.52 | Aliivibrio_sp._A11_bc57__testmultiplegenomes.RAST.CDS.1336 | -
NAD-dependent threonine 4-phosphate dehydrogenase | NAD + 4-(Phosphonooxy)-threonine <-> NADH + H+ + 2-Amino-3-oxo-4-phosphonooxybutyrate | cytosol_0 | 1.1.1.262 | Aliivibrio_sp._A11_bc57__testmultiplegenomes.RAST.CDS.1990 | -
O-Phospho-4-hydroxy-L-threonine phospho-lyase (adding water) | H2O + 4-(Phosphonooxy)-threonine -> Phosphate + 4-Hydroxy-L-threonine | cytosol_0 | 4.2.3.1 | Aliivibrio_sp._A11_bc57__testmultiplegenomes.RAST.CDS.2697 | -
ATP pyridoxine 5 phosphotransferase | ATP + Pyridoxol -> ADP + H+ + Pyridoxine phosphate | cytosol_0 | 2.7.1.-, 2.7.1.35 | Aliivibrio_sp._A11_bc57__testmultiplegenomes.RAST.CDS.2756 | -
ATP:pyridoxal 5'-phosphotransferase | ATP + PM -> ADP + H+ + Pyridoxamine phosphate | cytosol_0 | 2.7.1.35 | Aliivibrio_sp._A11_bc57__testmultiplegenomes.RAST.CDS.2756 | -
Pyridoxamine-5'-phosphate:oxygen oxidoreductase (deaminating) | H2O + O2 + Pyridoxamine phosphate -> NH3 + Pyridoxal phosphate + H2O2 | cytosol_0 | 1.4.3.5 | Aliivibrio_sp._A11_bc57__testmultiplegenomes.RAST.CDS.3040 | -

Genes: Aliivibrio_sp._A11_bc57__testmultiplegenomes.RAST.CDS.2728, Aliivibrio_sp._A11_bc57__testmultiplegenomes.RAST.CDS.1826, Aliivibrio_sp._A11_bc57__testmultiplegenomes.RAST.CDS.3040, Aliivibrio_sp._A11_bc57__testmultiplegenomes.RAST.CDS.1990, Aliivibrio_sp._A11_bc57__testmultiplegenomes.RAST.CDS.2343, Aliivibrio_sp._A11_bc57__testmultiplegenomes.RAST.CDS.320, Aliivibrio_sp._A11_bc57__testmultiplegenomes.RAST.CDS.2756, Aliivibrio_sp._A11_bc57__testmultiplegenomes.RAST.CDS.2697, Aliivibrio_sp._A11_bc57__testmultiplegenomes.RAST.CDS.1336

Subsystem: Vitamin B6 metabolism